Methionine Metabolism in Halomonas lutea DSM 23508
Subsystem of EMBL GEMs Halomonas lutea DSM 23508, a genome-scale metabolic model of Halomonas lutea DSM 23508. It holds 16 reactions and 17 genes.
The model file names no subsystems; reactions are grouped by the subsystem or pathway that their identifiers have in BiGG, VMH, KEGG or MetaCyc, so a group may be only a fragment of its pathway.

- S-Adenosyl-L-homocysteine + H2O <-> Adenosine + L-Homocysteine in the cytosol. Adenosylhomocysteinase (EC 3.3.1.1), encoded by WP_019019763.1.
- 5-Methyltetrahydrofolate + L-Homocysteine -> H+ + L-Methionine + 5,6,7,8-Tetrahydrofolate in the cytosol. Methionine synthase (EC 2.1.1.13), encoded by WP_019018028.1 or WP_019019976.1 or WP_051087925.1.
- ATP + H2O + L-Methionine -> S-Adenosyl-L-methionine + Phosphate + Diphosphate in the cytosol. Methionine adenosyltransferase (EC 2.5.1.6), encoded by WP_019019766.1.
- H2O + L-Methionine -> 2-Oxobutanoate + Ammonium + Methanethiol in the cytosol. Methionine g lyase (EC 4.4.1.11), encoded by WP_019017958.1.
- Hydrogen peroxide + L-Methionine -> H2O + L-Methionine Sulfoxide in the cytosol. Methionine oxidation (spontaneous), spontaneous (no gene).
- L-Methionine Sulfoxide + Reduced thioredoxin -> H2O + L-Methionine + Oxidized thioredoxin in the cytosol. L-methionine-S-oxide reductase (EC 1.8.4.14), encoded by (WP_019017671.1 and WP_019019364.1) or (WP_019017671.1 and WP_019019525.1) or (WP_019017671.1 and WP_019020450.1).
- Hydrogen peroxide + L-Methionine -> H2O + L-methionine-R-sulfoxide in the cytosol. Methionine oxidation 2 (spontaneous), spontaneous (no gene).
- L-methionine-R-sulfoxide + Reduced thioredoxin -> H2O + L-Methionine + Oxidized thioredoxin in the cytosol. L-methionine-R-sulfoxide reductase (EC 1.8.4.14), encoded by WP_019016690.1 or (WP_019016690.1 and WP_019019364.1) or (WP_019016690.1 and WP_019019525.1) or (WP_019016690.1 and WP_019020450.1).
- 5-Methyltetrahydrofolate + L-Homocysteine -> L-Methionine + 5,6,7,8-Tetrahydrofolate in the cytosol. METS (EC 2.1.1.13), encoded by WP_019019976.1 or WP_051087925.1.
- S-Adenosyl-L-homocysteine + H2O -> Adenine + S-Ribosyl-L-homocysteine in the cytosol. S-adenosylhomocysteine nucleosidase (EC 3.2.2.9), encoded by WP_026300431.1.
- S-Ribosyl-L-homocysteine -> 4,5-dihydroxy-2,3-pentanedione + L-Homocysteine in the cytosol. S-ribosylhomocysteine cleavage enzyme (EC 4.4.1.21), encoded by WP_019018381.1.
- 4,5-dihydroxy-2,3-pentanedione -> (2R,4S)-2-methyl-2,4-dihydroxydihydrofuran-3-one in the cytosol. 4,5-dihydroxy-2,3-pentanedione cyclization (spontaneous), spontaneous (no gene).
- H2O + (2R,4S)-2-methyl-2,4-dihydroxydihydrofuran-3-one -> (2R,4S)-2-methyl-2,3,3,4-tetrahydroxytetrahydrofuran in the cytosol. (2R,4S)-2-methyl-2,3,3,4-tetrahydroxytetrahydrofuran synthesis (spontaneous), spontaneous (no gene).
- Acetyl-CoA + L-Homoserine <-> Coenzyme A + O Acetyl L homoserine in the cytosol. Homoserine O trans acetylase (EC 2.3.1.31), encoded by WP_019017847.1 or (WP_019019057.1 and WP_019019058.1).
- L-Cysteine + O Acetyl L homoserine -> Acetate + L-Cystathionine + H+ in the cytosol. Metb1 (EC 2.5.1.48), no gene assigned.
- L-Cystathionine + H2O -> L-Homocysteine + Ammonium + Pyruvate in the cytosol. Cystathionine b-lyase (EC 4.4.1.8), encoded by WP_019019524.1.

Genes: WP_019019763.1, WP_026300431.1, WP_019019524.1, WP_019017847.1, WP_019019057.1, WP_019019058.1, WP_019019766.1, WP_019017958.1, WP_019018028.1, WP_019019976.1, WP_051087925.1, WP_019017671.1, WP_019019364.1, WP_019019525.1, WP_019020450.1, WP_019016690.1, WP_019018381.1